# Cell cycle organisation > mitosis and meiosis > meiotic recombination > meiotic double strand break initiation > accessory protein (PRD2/MEI4)

Organism: Erigeron canadensis
Source: MapMan bin assignment (PLAZA 5.0)

Genes assigned to this bin (1):
- ECA234G0501

Identifier: 13.3.5.2.3
Parent bin: Cell cycle organisation > mitosis and meiosis > meiotic recombination > meiotic double strand break initiation
